A KEGG organism pathway
Organism: Gloeophyllum trabeum (Eukaryotes > Fungi > Basidiomycetes > Agaricomycetes)
Genes are placed on KEGG's reference pathway by orthology. The organism may not use every step.

[Interactions and regulation (reference wiring, genes placed by orthology)]
  GLOTRDRAFT_108815 [RAB5B] binds GLOTRDRAFT_79842 [PIK3C3].
  The complex of GLOTRDRAFT_39841 [DYNC1I]/GLOTRDRAFT_113948 [DYNC1LI] + GLOTRDRAFT_135837 [RAB7A]/GLOTRDRAFT_30516 [RAB7A] binds the complex of GLOTRDRAFT_103101 [TUBA]/GLOTRDRAFT_54671 [TUBA] + GLOTRDRAFT_62440 [TUBB]/GLOTRDRAFT_79348 [TUBB].
  GLOTRDRAFT_103101 [TUBA]/GLOTRDRAFT_54671 [TUBA] binds GLOTRDRAFT_62440 [TUBB]/GLOTRDRAFT_79348 [TUBB].

[Genes]
  GLOTRDRAFT_34422: hypothetical protein [K08492]
  GLOTRDRAFT_55787: protein transport protein Sec22 [K08517]
  GLOTRDRAFT_74843: hypothetical protein [K20131]
  GLOTRDRAFT_108815: GTP-binding protein RAB5 [K07888]
  GLOTRDRAFT_79842: phosphatidylinositol 3-kinase [K00914; EC 2.7.1.137]
  GLOTRDRAFT_53974: ubiquitin binding protein [K12182]
  GLOTRDRAFT_72432: V-type ATPase [K02145; EC 7.1.2.2]
  GLOTRDRAFT_61634: V-type ATPase [K02147]
  GLOTRDRAFT_102624: ATPase, V1 complex, subunit C [K02148]
  GLOTRDRAFT_104257: hypothetical protein [K02149]
  GLOTRDRAFT_65758: ATPase, V1/A1 complex, subunit E [K02150]
  GLOTRDRAFT_102674: VATF_NEUCR vacuolar ATP synthase subunit F V-ATPase F subunit [K02151]
  GLOTRDRAFT_105363: V-type ATPase [K02152]
  GLOTRDRAFT_25690: hypothetical protein [K02153]
  GLOTRDRAFT_57811: ATPase, V0/A0 complex [K02154]
  GLOTRDRAFT_76946: ATPase, V0 complex, subunit D [K02146]
  GLOTRDRAFT_110093: ATPase, V1 complex, subunit H [K02144]
  GLOTRDRAFT_77017: V-type ATPase [K02155]
  GLOTRDRAFT_20002: hypothetical protein [K03661]
  GLOTRDRAFT_129918: DUF254-domain-containing protein [K20195]
  GLOTRDRAFT_135837: ras-domain-containing protein [K07897; EC 3.6.5.2]
  GLOTRDRAFT_30516: hypothetical protein [K07897; EC 3.6.5.2]
  GLOTRDRAFT_39841: WD40 repeat-like protein [K10415]
  GLOTRDRAFT_113948: hypothetical protein [K10416]
  GLOTRDRAFT_39720: dynein light chain protein, type 1 [K10418]
  GLOTRDRAFT_45417: hypothetical protein [K10419]
  GLOTRDRAFT_134821: hypothetical protein [K04648]
  GLOTRDRAFT_112556: hypothetical protein [K10426]
  GLOTRDRAFT_61045: dynactin, subunit p25 [K10427]
  GLOTRDRAFT_140478: trimeric LpxA-like protein [K10428]
  GLOTRDRAFT_124556: hypothetical protein [K16575]
  GLOTRDRAFT_117491: actin-domain-containing protein [K16576]
  GLOTRDRAFT_103101: hypothetical protein [K07374]
  GLOTRDRAFT_54671: tubulin alpha [K07374]
  GLOTRDRAFT_62440: beta-tubulin [K07375]
  GLOTRDRAFT_79348: beta-tubulin 1 tubb1 [K07375]
  GLOTRDRAFT_44121: hypothetical protein [K20183]
  GLOTRDRAFT_114433: hypothetical protein [K20179]
  GLOTRDRAFT_102971: vacuolar assembling protein VPS41 [K20184]
  GLOTRDRAFT_140562: vacuolar assembling/sorting protein VPS16 [K20180]
  GLOTRDRAFT_102290: hypothetical protein [K20181]
  GLOTRDRAFT_82875: hypothetical protein [K20182]
  GLOTRDRAFT_134891: hypothetical protein [K00921; EC 2.7.1.150]
  GLOTRDRAFT_139979: hypothetical protein [K00921; EC 2.7.1.150]
  GLOTRDRAFT_134989: mannose 6-phosphate receptor domain-containing protein [K10089]
  GLOTRDRAFT_101798: aspartic protease [K01379; EC 3.4.23.5]
  GLOTRDRAFT_115817: acid protease [K01379; EC 3.4.23.5]
  GLOTRDRAFT_116661: acid protease [K01379; EC 3.4.23.5]
  GLOTRDRAFT_37409: acid protease [K01379; EC 3.4.23.5]
  GLOTRDRAFT_82261: SecY protein [K10956]
  GLOTRDRAFT_66031: Pre protein translocase Sec Sec61-beta subunit [K09481]
  GLOTRDRAFT_97614: protein translocase SEC6 [K07342]
  GLOTRDRAFT_65323: hypothetical protein [K21421; EC 1.-.-.-]
  GLOTRDRAFT_53158: small GTPase Rac1 [K04392]
  GLOTRDRAFT_58407: APG6-domain-containing protein [K08334]
  GLOTRDRAFT_135667: hypothetical protein [K21249]
  GLOTRDRAFT_140842: ARM repeat-containing protein [K08333; EC 2.7.11.1]
  GLOTRDRAFT_72928: autophagy-like protein 8 precursor [K08341]
  GLOTRDRAFT_69761: hypothetical protein [K08342; EC 3.4.22.-]
  GLOTRDRAFT_74569: APG5-domain-containing protein [K08339]
  GLOTRDRAFT_81470: APG12-domain-containing protein [K08336]
  GLOTRDRAFT_141473: E1-like protein-activating [K08337]
  GLOTRDRAFT_73506: hypothetical protein [K08343]
  GLOTRDRAFT_108230: VAMP/synaptobrevin-like protein [K08515]
  GLOTRDRAFT_114681: hypothetical protein [K22644]

Name of this pathway: Phagosome - Gloeophyllum trabeum
KEGG pathway gtr04145
Class: Cellular Processes > Transport and catabolism
